Organism: Winogradskyella arenosi. Proteins placed by automatic annotation (unreviewed entries).

Other members. Genes: DFQ08_103434 (A0A368ZGW8)

Pathway: dimethylallyl diphosphate biosynthesis (isoprenoid biosynthesis) in Winogradskyella arenosi.
